One subsystem of AGORA2 Burkholderia cenocepacia J2315, a genome-scale metabolic model of Burkholderia cenocepacia J2315, version 2.01: 32 reactions and 44 genes.

1. 5-dehydro-D-gluconate reductase, EC 1.1.1.69
   5-Dehydro-D-gluconate + H+ + NADPH <=> D-gluconate + NADP+  (cytosol)
   Genes: QU43_RS53630 or WP_012492962.1

2. gluconate 2-dehydrogenase (acceptor), EC 1.1.99.3
   FAD + D-gluconate => 2-Dehydro-D-gluconate + FADH2  (cytosol)
   Genes: QU43_RS61145 or QU43_RS61140 or QU43_RS61150

3. D-gluconate:NAPD oxidoreductase, EC 1.1.1.215
   D-gluconate + NADP+ <=> 2-Dehydro-D-gluconate + H+ + NADPH  (cytosol)
   Genes: WL90_RS27605

4. D-Glucono-1,5-lactone lactonohydrolase, EC 3.1.1.17
   Gluconolactone + H2O <=> D-gluconate + H+  (cytosol)
   Genes: WP_006482598.1 or QU43_RS67390

5. Gluconate dehydratase, EC 4.2.1.39
   D-gluconate => 2-Dehydro-3-deoxy-D-gluconate + H2O  (cytosol)
   Genes: QU43_RS41235 or WP_006491327.1

6. gluconokinase, EC 2.7.1.12
   ATP + D-gluconate => 6-Phospho-D-gluconate + ADP + H+  (cytosol)
   Genes: QU43_RS53520 or QU43_RS53520

7. 6-phosphogluconate dehydratase, EC 4.2.1.12
   6-Phospho-D-gluconate => 2-Dehydro-3-deoxy-D-gluconate 6-phosphate + H2O  (cytosol)
   Genes: 216591.5.3493_2.peg

8. 2-dehydro-3-deoxy-phosphogluconate aldolase, EC 4.1.2.14
   2-Dehydro-3-deoxy-D-gluconate 6-phosphate => Glyceraldehyde 3-phosphate + Pyruvate  (cytosol)

9. 2-Deoxy-D-ribose-5-phosphate acetaldehyde-lyase, EC 4.1.2.4
   2-deoxy-D-ribose 5-phosphate(2-) <=> Acetaldehyde + Glyceraldehyde 3-phosphate  (cytosol)
   Genes: QU43_RS71640

10. Transaldolase, EC 2.2.1.2
   Glyceraldehyde 3-phosphate + Sedoheptulose 7-phosphate <=> D-Erythrose 4-phosphate + D-Fructose 6-phosphate  (cytosol)
   Genes: 216591.5.2544_41.peg

11. Sedoheptulose 1,7-bisphosphate D-glyceraldehyde-3-phosphate-lyase, EC 4.1.2.13
   Sedoheptulose 1,7-bisphosphate <=> Dihydroxyacetone phosphate + D-Erythrose 4-phosphate  (cytosol)
   Genes: QU43_RS50810

12. Transketolase, EC 2.2.1.1
   D-Erythrose 4-phosphate + D-xylulose 5-phosphate(2-) <=> D-Fructose 6-phosphate + Glyceraldehyde 3-phosphate  (cytosol)
   Genes: 216591.5.3516_42.peg

13. D-xylulose-5-phosphate:thiamin diphosphate glycolaldehydetransferase
   H+ + Thiamine diphosphate + D-xylulose 5-phosphate(2-) <=> alpha,beta-Dihydroxyethyl-ThDP + Glyceraldehyde 3-phosphate  (cytosol)
   Genes: dxs

14. Transketolase, EC 2.2.1.1
   alpha-D-Ribose 5-phosphate + D-xylulose 5-phosphate(2-) <=> Glyceraldehyde 3-phosphate + Sedoheptulose 7-phosphate  (cytosol)
   Genes: 216591.5.3516_42.peg

15. ATPSedoheptulose 7-phosphate 1-phosphotransferase, EC 2.7.1.11
   ATP + Sedoheptulose 7-phosphate => ADP + H+ + Sedoheptulose 1,7-bisphosphate  (cytosol)
   Genes: QU43_RS53040

16. Phosphogluconate Dehydrogenase, EC 1.1.1.351, 1.1.1.44
   6-Phospho-D-gluconate + NADP+ => CO2 + NADPH + D-ribulose 5-phosphate(2-)  (cytosol)
   Genes: 216591.5.4661_18.peg

17. Ribulose 5-Phosphate 3-Epimerase, EC 5.1.3.1
   D-ribulose 5-phosphate(2-) <=> D-xylulose 5-phosphate(2-)  (cytosol)
   Genes: (QU43_RS38540 or rpe) or (WP_006485116.1 or QU43_RS52385)

18. Ribose-5-Phosphate Isomerase, EC 5.3.1.6
   alpha-D-Ribose 5-phosphate <=> D-ribulose 5-phosphate(2-)  (cytosol)
   Genes: 216591.5.1614_39.peg

19. Deoxyribokinase, EC 2.7.1.15
   ATP + 2-deoxy-D-ribose => 2-deoxy-D-ribose 5-phosphate(2-) + ADP + H+  (cytosol)
   Genes: WP_041494545.1 or WP_006489721.1 or WP_006495210.1 or QU43_RS69160 or QU43_RS71620 or QU43_RS44840

20. 2-Deoxy-D-Ribose 1-Phosphate 1, 5-Phosphomutase Ec:5.4.2.7
   2-Deoxy-D-ribose 1-phosphate <=> 2-deoxy-D-ribose 5-phosphate(2-)  (cytosol)
   Genes: QU43_RS68860 or WP_043033117.1

21. beta-D-Glucose-6-phosphateNADP+ 1-oxoreductase, EC 1.1.1.49
   beta-D-glucose 6-phosphate + NADP+ <=> 6-phospho-D-glucono-1,5-lactone + H+ + NADPH  (cytosol)
   Genes: 216591.5.3157_46.peg or 216591.5.6416_46.peg

22. 6-Phosphogluconolactonase, EC 3.1.1.31
   6-phospho-D-glucono-1,5-lactone + H2O => 6-Phospho-D-gluconate + H+  (cytosol)
   Genes: 216591.5.3158_31.peg

23. glucose 6-phosphate dehydrogenase
   D-Glucose 6-phosphate + NADP+ => 6-phospho-D-glucono-1,5-lactone + H+ + NADPH  (cytosol)
   Genes: 216591.5.3157_46.peg or 216591.5.6416_46.peg

24. Glucose dehydrogenase (ubiquinone-8 as acceptor), periplasmatic
   D-glucose [periplasm] + H2O [periplasm] + Ubiquinone-8 [cytosol] => D-gluconate [periplasm] + H+ [periplasm] + Ubiquinol-8 [cytosol]

25. L-idonate 5-dehydrogenase, EC 1.1.1.264
   5-Dehydro-D-gluconate + H+ + NADH <=> L-Idonate + NAD+  (cytosol)
   Genes: (QU43_RS53625 or WP_006485710.1) or (WP_006485710.1 or QU43_RS53625)

26. L-indonate 5-dehydrogenase (NADP), EC 1.1.1.264
   5-Dehydro-D-gluconate + H+ + NADPH => L-Idonate + NADP+  (cytosol)
   Genes: (WP_006485710.1 or QU43_RS53625) or (QU43_RS53625 or WP_006485710.1)

27. Phosphopentomutase, EC 5.4.2.-, 5.4.2.2, 5.4.2.7
   alpha-D-Ribose 1-phosphate <=> alpha-D-Ribose 5-phosphate  (cytosol)
   Genes: QU43_RS68860 or WP_043033117.1

28. Phosphoribosylpyrophosphate Synthetase, EC 2.7.6.1
   ATP + alpha-D-Ribose 5-phosphate <=> AMP + H+ + 5-Phospho-alpha-D-ribose 1-diphosphate  (cytosol)
   Genes: QU43_RS40555

29. Ribokinase, EC 2.7.1.15
   ATP + D-ribose => ADP + H+ + alpha-D-Ribose 5-phosphate  (cytosol)
   Genes: WP_006495210.1 or WP_041494545.1 or WP_006489721.1 or QU43_RS71620 or QU43_RS69160 or QU43_RS44840

30. L-ribulokinase (L-ribulose), EC 2.7.1.16
   ATP + L-Ribulose => ADP + H+ + L-Ribulose 5-phosphate  (cytosol)

31. Xylitol Dehydrogenase (D-Xyulose-Forming), EC 1.1.1.9
   NAD+ + xylitol <=> H+ + NADH + D-xylulose  (cytosol)
   Genes: QU43_RS54880 or QU43_RS64435

32. Xylulokinase, EC 2.7.1.17
   ATP + D-xylulose => ADP + H+ + D-xylulose 5-phosphate(2-)  (cytosol)
   Genes: QU43_RS54865 or QU43_RS64430 or QU43_RS50610 or QU43_RS50705

Genes: QU43_RS53630, WP_012492962.1, QU43_RS61145, QU43_RS61140, QU43_RS61150, WP_041494545.1, WP_006489721.1, WP_006495210.1, QU43_RS69160, QU43_RS71620, QU43_RS44840, QU43_RS71640, 216591.5.3493_2.peg, QU43_RS50810, WP_006482598.1, QU43_RS67390, 216591.5.3157_46.peg, 216591.5.6416_46.peg, QU43_RS41235, WP_006491327.1, WL90_RS27605, 216591.5.4661_18.peg, QU43_RS53520, QU43_RS53625, WP_006485710.1, QU43_RS53040, 216591.5.3158_31.peg, QU43_RS68860, WP_043033117.1, QU43_RS40555, QU43_RS38540, rpe, WP_006485116.1, QU43_RS52385, 216591.5.1614_39.peg, 216591.5.2544_41.peg, dxs, 216591.5.3516_42.peg, QU43_RS54865, QU43_RS64430, QU43_RS50610, QU43_RS50705, QU43_RS54880, QU43_RS64435

Subsystem: Pentose phosphate pathway